A KEGG organism pathway
Organism: Anoxybacteroides amylolyticum (Prokaryotes > Bacteria > Bacilli > Anoxybacteroides)
Derived from the reference map by orthology, which does not show that the pathway is active here.

[Reaction sequence 1]
1) Acetyl-CoA + Oxaloacetate <=> Citrate. Citrate + CoA <=> Acetyl-CoA + H2O + Oxaloacetate (R00351, EC 2.3.3.1, 2.3.3.5). Catalysed by citrate synthase: citZ (GFC30_3048).
2) Citrate <=> Isocitrate. Citrate <=> cis-Aconitate + H2O (R01325, EC 4.2.1.3). Catalysed by aconitate hydratase: acnA (GFC30_1638). Then: Isocitrate <=> cis-Aconitate + H2O (R01900, EC 4.2.1.3). Catalysed by aconitate hydratase: acnA. Alternatively: Citrate <=> Isocitrate (R01324, EC 4.2.1.3). Catalysed by aconitate hydratase: acnA.
3) Isocitrate => 2-Oxoglutarate. Isocitrate + NADP+ <=> Oxalosuccinate + NADPH + H+ (R01899, EC 1.1.1.42). Catalysed by isocitrate dehydrogenase: icd (GFC30_3047). Then: Oxalosuccinate <=> 2-Oxoglutarate + CO2 (R00268, EC 1.1.1.42). Catalysed by isocitrate dehydrogenase: icd. Alternatively: Isocitrate + NADP+ <=> 2-Oxoglutarate + CO2 + NADPH + H+ (R00267, EC 1.1.1.42). Catalysed by isocitrate dehydrogenase: icd.
4) 2-Oxoglutarate + Enzyme N6-(lipoyl)lysine => [Dihydrolipoyllysine-residue succinyltransferase] S-succinyldihydrolipoyllysine. 2-Oxoglutarate + Thiamin diphosphate <=> 3-Carboxy-1-hydroxypropyl-ThPP + CO2 (R00621, EC 1.2.4.2). Catalysed by 2-oxoglutarate dehydrogenase E1 component: sucA (GFC30_1950). Then: 3-Carboxy-1-hydroxypropyl-ThPP + Enzyme N6-(lipoyl)lysine <=> [Dihydrolipoyllysine-residue succinyltransferase] S-succinyldihydrolipoyllysine + Thiamin diphosphate (R03316, EC 1.2.4.2). Catalysed by 2-oxoglutarate dehydrogenase E1 component: sucA. Alternatively: 2-Oxoglutarate + Enzyme N6-(lipoyl)lysine <=> [Dihydrolipoyllysine-residue succinyltransferase] S-succinyldihydrolipoyllysine + CO2 (R01700, EC 1.2.4.2). Catalysed by 2-oxoglutarate dehydrogenase E1 component: sucA.
5) [Dihydrolipoyllysine-residue succinyltransferase] S-succinyldihydrolipoyllysine <=> Succinyl-CoA + Enzyme N6-(dihydrolipoyl)lysine. Succinyl-CoA + Enzyme N6-(dihydrolipoyl)lysine <=> CoA + [Dihydrolipoyllysine-residue succinyltransferase] S-succinyldihydrolipoyllysine (R02570, EC 2.3.1.61). Catalysed by 2-oxoglutarate dehydrogenase E2 component (dihydrolipoamide succinyltransferase): sucB (GFC30_1951).
6) Enzyme N6-(dihydrolipoyl)lysine <=> Enzyme N6-(lipoyl)lysine. Enzyme N6-(dihydrolipoyl)lysine + NAD+ <=> Enzyme N6-(lipoyl)lysine + NADH + H+ (R07618, EC 1.8.1.4). Catalysed by dihydrolipoyl dehydrogenase: lpdA (GFC30_1357), lpdA (GFC30_1777), lpdA (GFC30_2568).
- Alternative to steps 4-5: 2-Oxoglutarate <=> Succinyl-CoA. 2 Reduced ferredoxin + Succinyl-CoA + CO2 + 2 H+ <=> 2 Oxidized ferredoxin + 2-Oxoglutarate + CoA (R01197, EC 1.2.7.11, 1.2.7.3). Catalysed by 2-oxoglutarate/2-oxoacid ferredoxin oxidoreductase subunit alpha: GFC30_1597; 2-oxoglutarate/2-oxoacid ferredoxin oxidoreductase subunit beta: GFC30_1598.
7) Succinyl-CoA <=> Succinate. ATP + Succinate + CoA <=> ADP + Orthophosphate + Succinyl-CoA (R00405, EC 6.2.1.5). Catalysed by succinyl-CoA synthetase alpha subunit: sucD (GFC30_1502); succinyl-CoA synthetase beta subunit: sucC (GFC30_1501).
8) Succinate <=> Fumarate. Quinone + Succinate <=> Hydroquinone + Fumarate (R02164, EC 1.3.5.1). Catalysed by succinate dehydrogenase flavoprotein subunit: sdhA (GFC30_2938); succinate dehydrogenase iron-sulfur subunit: GFC30_2937; succinate dehydrogenase cytochrome b subunit: sdhC (GFC30_2939).
9) Fumarate <=> (S)-Malate. (S)-Malate <=> Fumarate + H2O (R01082, EC 4.2.1.2). Catalysed by fumarate hydratase, class I: GFC30_846.
10) (S)-Malate => Oxaloacetate. (S)-Malate + NAD+ <=> Oxaloacetate + NADH + H+ (R00342, EC 1.1.1.37). Catalysed by malate dehydrogenase: mdh (GFC30_3046). Alternatively: (S)-Malate + Quinone <=> Oxaloacetate + Hydroquinone (R00361, EC 1.1.5.4). Catalysed by malate dehydrogenase (quinone): mqo (GFC30_2258).

[Reaction sequence 2]
1) Pyruvate + Thiamin diphosphate => 2-(alpha-Hydroxyethyl)thiamine diphosphate. Pyruvate + Thiamin diphosphate <=> 2-(alpha-Hydroxyethyl)thiamine diphosphate + CO2 (R00014, EC 1.2.4.1). Catalysed by pyruvate dehydrogenase E1 component subunit alpha: pdhA (GFC30_1354), pdhA (GFC30_1704); pyruvate dehydrogenase E1 component subunit beta: pdhB (GFC30_1355), GFC30_1705.
2) 2-(alpha-Hydroxyethyl)thiamine diphosphate + Enzyme N6-(lipoyl)lysine <=> [Dihydrolipoyllysine-residue acetyltransferase] S-acetyldihydrolipoyllysine + Thiamin diphosphate (R03270, EC 1.2.4.1). Catalysed by pyruvate dehydrogenase E1 component subunit alpha: pdhA; pyruvate dehydrogenase E1 component subunit beta: pdhB, GFC30_1705.
3) [Dihydrolipoyllysine-residue acetyltransferase] S-acetyldihydrolipoyllysine <=> Acetyl-CoA + Enzyme N6-(dihydrolipoyl)lysine. Acetyl-CoA + Enzyme N6-(dihydrolipoyl)lysine <=> CoA + [Dihydrolipoyllysine-residue acetyltransferase] S-acetyldihydrolipoyllysine (R02569, EC 2.3.1.12). Catalysed by pyruvate dehydrogenase E2 component (dihydrolipoyllysine-residue acetyltransferase): pdhC (GFC30_1356), pdhC (GFC30_1703).
- Alternative to steps 1-3: Pyruvate => Acetyl-CoA. Pyruvate + CoA + NAD+ <=> Acetyl-CoA + CO2 + NADH + H+ (R00209, EC 1.2.1.104). Catalysed by pyruvate dehydrogenase E1 component subunit alpha: pdhA; pyruvate dehydrogenase E1 component subunit beta: pdhB, GFC30_1705; dihydrolipoyl dehydrogenase: lpdA; pyruvate dehydrogenase E2 component (dihydrolipoyllysine-residue acetyltransferase): pdhC. Alternatively: 2 Reduced ferredoxin + Acetyl-CoA + CO2 + 2 H+ <=> 2 Oxidized ferredoxin + Pyruvate + CoA (R01196, EC 1.2.7.11). Catalysed by 2-oxoglutarate/2-oxoacid ferredoxin oxidoreductase subunit alpha: GFC30_1597; 2-oxoglutarate/2-oxoacid ferredoxin oxidoreductase subunit beta: GFC30_1598.
4) Enzyme N6-(dihydrolipoyl)lysine <=> Enzyme N6-(lipoyl)lysine. Reaction R07618 (lpdA), as in step 6 of reaction sequence 1.

[Further reactions]
- Oxaloacetate => Phosphoenolpyruvate. ATP + Oxaloacetate <=> ADP + Phosphoenolpyruvate + CO2 (R00341, EC 4.1.1.49). Catalysed by phosphoenolpyruvate carboxykinase (ATP): pckA (GFC30_3144).
- Pyruvate => Oxaloacetate. ATP + Pyruvate + HCO3- <=> ADP + Orthophosphate + Oxaloacetate (R00344, EC 6.4.1.1). Catalysed by pyruvate carboxylase: pyc (GFC30_1378).

[Compounds on the reference map, across all species]
Pyruvate; Acetyl-CoA; 2-Oxoglutarate; Oxaloacetate; Succinate; Thiamin diphosphate; Phosphoenolpyruvate; Succinyl-CoA; Fumarate; (S)-Malate; Citrate; Isocitrate; cis-Aconitate; 2-(alpha-Hydroxyethyl)thiamine diphosphate; Oxalosuccinate; 3-Carboxy-1-hydroxypropyl-ThPP; Enzyme N6-(lipoyl)lysine; Enzyme N6-(dihydrolipoyl)lysine; [Dihydrolipoyllysine-residue succinyltransferase] S-succinyldihydrolipoyllysine; [Dihydrolipoyllysine-residue acetyltransferase] S-acetyldihydrolipoyllysine

The pathway described above: Citrate cycle (TCA cycle) - Anoxybacteroides amylolyticum
KEGG pathway aamy00020
Class: Metabolism > Carbohydrate metabolism

The citrate cycle (TCA cycle, Krebs cycle) is an important aerobic pathway for the final steps of the oxidation of carbohydrates and fatty acids. The cycle starts with acetyl-CoA, the activated form of acetate, derived from glycolysis and pyruvate oxidation for carbohydrates and from beta oxidation of fatty acids. The two-carbon acetyl group in acetyl-CoA is transferred to the four-carbon compound of oxaloacetate to form the six-carbon compound of citrate. In a series of reactions two carbons in citrate are oxidized to CO2 and the reaction pathway supplies NADH for use in the oxidative phosphorylation and other metabolic processes. The pathway also supplies important precursor metabolites including 2-oxoglutarate. At the end of the cycle the remaining four-carbon part is transformed back to oxaloacetate. According to the genome sequence data, many organisms seem to lack genes for the full cycle, but contain genes for specific segments.

[Modules complete in this genome]
- Citrate cycle, first carbon oxidation, oxaloacetate => 2-oxoglutarate (M00010)
- Citrate cycle, second carbon oxidation, 2-oxoglutarate => oxaloacetate (M00011)
- Gluconeogenesis, oxaloacetate => fructose-6P (M00003)
- Citrate cycle (TCA cycle, Krebs cycle) (M00009)
- Pyruvate oxidation, pyruvate => acetyl-CoA (M00307)

[Related pathways]
- Glycolysis / Gluconeogenesis; Ascorbate and aldarate metabolism; Fatty acid biosynthesis; Fatty acid degradation; Oxidative phosphorylation; Arginine biosynthesis; Alanine, aspartate and glutamate metabolism; Valine, leucine and isoleucine degradation; Tyrosine metabolism; D-Amino acid metabolism; Glyoxylate and dicarboxylate metabolism
